Pathway: Biosynthesis of various plant secondary metabolites - Coxiella burnetii RSA 331
KEGG pathway cbs00999
Organism: Coxiella burnetii RSA 331 (Prokaryotes > Bacteria > other Gammaproteobacteria > Coxiella)
The steps and any description are KEGG's general ones. This genome's genes are matched to them by orthology.
Class: Metabolism > Biosynthesis of other secondary metabolites

Reactions
L-Methionine => S-Adenosyl-L-methionine. Orthophosphate + Diphosphate + S-Adenosyl-L-methionine <=> ATP + L-Methionine + H2O (R00177, EC 2.5.1.6). Catalysed by S-adenosylmethionine synthetase: metK (COXBURSA331_A0053).
3-Dehydroshikimate => 3,5-Dehydroshikimate. 3-Dehydroshikimate + NADP+ <=> 3,5-Dehydroshikimate + NADPH + H+ (R12885, EC 1.1.1.25). Catalysed by shikimate dehydrogenase: aroE (COXBURSA331_A2191).
